# External stimuli response > pathogen > defense mechanisms > defensin activities > defensin (PDF3)

Organism: Arabidopsis thaliana
Source: MapMan bin assignment (PLAZA 5.0)

Genes assigned to this bin (34):
- LCR29 (low-molecular-weight cysteine-rich 29)
- LCR17 (low-molecular-weight cysteine-rich 17)
- LCR80 (low-molecular-weight cysteine-rich 80)
- LCR59 (low-molecular-weight cysteine-rich 59)
- LCR40 (low-molecular-weight cysteine-rich 40)
- LCR58 (low-molecular-weight cysteine-rich 58)
- LCR12 (low-molecular-weight cysteine-rich 12)
- LCR56 (low-molecular-weight cysteine-rich 56)
- LCR32 (low-molecular-weight cysteine-rich 32)
- LCR5 (low-molecular-weight cysteine-rich 5)
- LCR39 (low-molecular-weight cysteine-rich 39)
- LCR37 (low-molecular-weight cysteine-rich 37)
- LCR26 (low-molecular-weight cysteine-rich 26)
- LCR28 (low-molecular-weight cysteine-rich 28)
- AT1G14755 (S locus-related glycoprotein 1 (SLR1) binding pollen coat protein family)
- LCR38 (low-molecular-weight cysteine-rich 38)
- LCR10 (low-molecular-weight cysteine-rich 10)
- LCR21 (low-molecular-weight cysteine-rich 21)
- LCR41 (low-molecular-weight cysteine-rich 41)
- LCR13 (low-molecular-weight cysteine-rich 13)
- LCR19 (low-molecular-weight cysteine-rich 19)
- LCR4 (low-molecular-weight cysteine-rich 4)
- LCR16 (low-molecular-weight cysteine-rich 16)
- LCR22 (low-molecular-weight cysteine-rich 22)
- LCR23 (low-molecular-weight cysteine-rich 23)
- LCR57 (low-molecular-weight cysteine-rich 57)
- LCR53 (low-molecular-weight cysteine-rich 53)
- LCR14 (low-molecular-weight cysteine-rich 14)
- LCR52 (low-molecular-weight cysteine-rich 52)
- LCR2 (low-molecular-weight cysteine-rich 2)
- LCR55 (low-molecular-weight cysteine-rich 55)
- LCR42 (low-molecular-weight cysteine-rich 42)
- LCR31 (low-molecular-weight cysteine-rich 31)
- LCR25 (low-molecular-weight cysteine-rich 25)

Identifier: 26.9.3.2.3
Parent bin: External stimuli response > pathogen > defense mechanisms > defensin activities
